# Phytohormone action > abscisic acid > perception and signalling > signal transducer (KEG)

Organism: Zea mays
Source: MapMan bin assignment (PLAZA 5.0)

Genes assigned to this bin (2):
- LOC103635738 (E3 ubiquitin-protein ligase KEG)
- LOC103630320 (E3 ubiquitin-protein ligase KEG)

Identifier: 11.1.2.4
Parent bin: Phytohormone action > abscisic acid > perception and signalling
